monoacylglycerol metabolism (yeast) in Globisporangium ultimum
Subsystem of 16bestgem Pythium ultimum, a genome-scale metabolic model of Globisporangium ultimum. It holds 4 reactions and 38 genes.

1. RXN-15088
   2-oleoylglycerol + H2O => H+ + glycerol + oleate  (cytosol)
   Genes: (PYU1_T010574) or (PYU1_T003927) or (PYU1_T014498) or (PYU1_T002231) or (PYU1_T007372 and PYU1_T002138 and PYU1_T007373) or (PYU1_T009600 and PYU1_T009598 and PYU1_T009601 and PYU1_T009608) or (PYU1_T007374 and PYU1_T007367 and PYU1_T007360) or (PYU1_T007385) or (PYU1_T004063 and PYU1_T004064) or (PYU1_T006806) or (PYU1_T007374 and PYU1_T007385 and PYU1_T007367 and PYU1_T007360) or (PYU1_T002138) or (PYU1_T009270 and PYU1_T009269 and PYU1_T009271 and PYU1_T009268)

2. RXN-15089
   1-oleoyl-sn-glycerol + H2O => glycerol + oleate + H+  (cytosol)
   Genes: (PYU1_T010574) or (PYU1_T002231) or (PYU1_T014498) or (PYU1_T003927) or (PYU1_T007372 and PYU1_T002138 and PYU1_T007373) or (PYU1_T009600 and PYU1_T009598 and PYU1_T009601 and PYU1_T009608) or (PYU1_T007374 and PYU1_T007367 and PYU1_T007360) or (PYU1_T007385) or (PYU1_T004063 and PYU1_T004064) or (PYU1_T006806) or (PYU1_T002138) or (PYU1_T007374 and PYU1_T007385 and PYU1_T007367 and PYU1_T007360) or (PYU1_T009270 and PYU1_T009269 and PYU1_T009271 and PYU1_T009268)

3. 2-monoacylglycerol acyltransferase (RXN-15090)
   2-oleoylglycerol + oleoyl-CoA => 1,2-dioleoylglycerol + CoA  (cytosol)
   Genes: (PYU1_T000920 and PYU1_T000919) or (PYU1_T002483 and PYU1_T002484 and PYU1_T002477) or (PYU1_T002469) or (PYU1_T010076) or (PYU1_T007221) or (PYU1_T006307) or (PYU1_T012172 and PYU1_T012197 and PYU1_T012171 and PYU1_T012198) or (PYU1_T005967 and PYU1_T012172 and PYU1_T012197 and PYU1_T012171 and PYU1_T012198)

4. diacylglycerol kinase (RXN-15091)
   2-oleoylglycerol + CTP => 1-oleoyl-sn-glycerol 3-phosphate + CDP + H+  (cytosol)
   Genes: PYU1_T012002 and PYU1_T012004

Genes: PYU1_T010574, PYU1_T003927, PYU1_T014498, PYU1_T002231, PYU1_T007372, PYU1_T002138, PYU1_T007373, PYU1_T009600, PYU1_T009598, PYU1_T009601, PYU1_T009608, PYU1_T007374, PYU1_T007367, PYU1_T007360, PYU1_T007385, PYU1_T004063, PYU1_T004064, PYU1_T006806, PYU1_T009270, PYU1_T009269, PYU1_T009271, PYU1_T009268, PYU1_T000920, PYU1_T000919, PYU1_T002483, PYU1_T002484, PYU1_T002477, PYU1_T002469, PYU1_T010076, PYU1_T007221, PYU1_T006307, PYU1_T012172, PYU1_T012197, PYU1_T012171, PYU1_T012198, PYU1_T005967, PYU1_T012002, PYU1_T012004